One subsystem of EMBL GEMs Eisenibacter elegans DSM 3317, a genome-scale metabolic model of Eisenibacter elegans DSM 3317: 30 reactions and 13 genes.
The model file names no subsystems; reactions are grouped by the subsystem or pathway that their identifiers have in BiGG, VMH, KEGG or MetaCyc, so a group may be only a fragment of its pathway.

reaction | equation | compartment | EC | gene rule | PMID
Acetaldehyde reversible transport | Acetaldehyde [extracellular space] <-> Acetaldehyde [cytosol] | several | - | none (spontaneous) | -
L alanine reversible transport via proton symport | L-Alanine [extracellular space] + H+ [extracellular space] <-> L-Alanine [cytosol] + H+ [cytosol] | several | - | WP_035727956.1 | -
Alanine-Sodium symporter | L-Alanine [extracellular space] + Sodium [extracellular space] -> L-Alanine [cytosol] + Sodium [cytosol] | several | - | WP_035727956.1 | -
D arabinose reversible transport | D Arabinose [extracellular space] <-> D Arabinose [cytosol] | several | - | - | -
L arganine reversible transport via proton symport | L-Arginine [extracellular space] + H+ [extracellular space] -> L-Arginine [cytosol] + H+ [cytosol] | several | - | WP_026999599.1 | -
Butyrate transport via proton symport, reversible | Butyrate (n-C4:0) [extracellular space] + H+ [extracellular space] <-> Butyrate (n-C4:0) [cytosol] + H+ [cytosol] | several | - | - | -
Benzoate transport (diffusion) | Benzoate [extracellular space] <-> Benzoate [cytosol] | several | - | none (spontaneous) | -
CO2 transporter via diffusion | CO2 [extracellular space] <-> CO2 [cytosol] | several | - | none (spontaneous) | -
Deoxyadenosine transport in via proton symport | Deoxyadenosine [extracellular space] + H+ [extracellular space] -> Deoxyadenosine [cytosol] + H+ [cytosol] | several | - | WP_026999106.1 | -
Deoxycytidine transport in via proton symport | Deoxycytidine [extracellular space] + H+ [extracellular space] -> Deoxycytidine [cytosol] + H+ [cytosol] | several | - | WP_026999106.1 | -
Deoxyuridine transport in via proton symport | Deoxyuridine [extracellular space] + H+ [extracellular space] -> Deoxyuridine [cytosol] + H+ [cytosol] | several | - | WP_026999106.1 | -
Glyceraldehyde facilitated diffusion | D-Glyceraldehyde [extracellular space] <-> D-Glyceraldehyde [cytosol] | several | - | - | -
Glycine reversible transport via proton symport | Glycine [extracellular space] + H+ [extracellular space] <-> Glycine [cytosol] + H+ [cytosol] | several | - | WP_035727956.1 | -
H2O transport via diffusion | H2O [extracellular space] <-> H2O [cytosol] | several | - | none (spontaneous) | -
H2St | Hydrogen sulfide [extracellular space] <-> Hydrogen sulfide [cytosol] | several | - | none (spontaneous) | -
L-idonate transport via proton symport, reversible | H+ [extracellular space] + L-Idonate [extracellular space] <-> H+ [cytosol] + L-Idonate [cytosol] | several | 3.6.3 | - | -
Indole transport via proton symport, reversible | H+ [extracellular space] + Indole [extracellular space] <-> H+ [cytosol] + Indole [cytosol] | several | - | - | -
Potassium reversible transport  via proton symport | H+ [extracellular space] + Potassium [extracellular space] -> H+ [cytosol] + Potassium [cytosol] | several | - | WP_035726962.1 or (WP_035726962.1 and WP_051295916.1) | -
Sodium proton antiporter  HNA is 11 | Sodium [cytosol] + H+ [extracellular space] -> H+ [cytosol] + Sodium [extracellular space] | several | - | WP_026999830.1 | -
Sodium proton antiporter (H:NA is 1.5) | 2 Sodium [cytosol] + 3 H+ [extracellular space] -> 3 H+ [cytosol] + 2 Sodium [extracellular space] | several | - | WP_035727329.1 | -
Ammonia reversible transport | Ammonium [extracellular space] <-> Ammonium [cytosol] | several | - | WP_081413705.1 (can also be spontaneous) | -
O2 transport  diffusion | O2 [extracellular space] <-> O2 [cytosol] | several | - | none (spontaneous) | -
Phosphate reversible transport via symport | H+ [extracellular space] + Phosphate [extracellular space] <-> H+ [cytosol] + Phosphate [cytosol] | several | - | WP_026999541.1 | -
Pantothenate sodium symporter | Sodium [extracellular space] + (R)-Pantothenate [extracellular space] <-> Sodium [cytosol] + (R)-Pantothenate [cytosol] | several | - | WP_026998533.1 | -
L proline reversible transport via proton symport | H+ [extracellular space] + L-Proline [extracellular space] <-> H+ [cytosol] + L-Proline [cytosol] | several | - | WP_026998564.1 | -
Putrescine/ornithine antiporter | Ornithine [cytosol] + Putrescine [extracellular space] <-> Putrescine [cytosol] + Ornithine [extracellular space] | several | - | WP_026998912.1 | -
Pyridoxine transport via diffusion | Pyridoxine [extracellular space] <-> Pyridoxine [cytosol] | several | - | - | -
Spermidine transport out via proton antiport | Spermidine [cytosol] + H+ [extracellular space] -> H+ [cytosol] + Spermidine [extracellular space] | several | - | WP_081413622.1 | -
Uridine transport in via proton symport | H+ [extracellular space] + Uridine [extracellular space] -> H+ [cytosol] + Uridine [cytosol] | several | - | WP_026999106.1 | -
Xanthine reversible transport | Xanthine [extracellular space] <-> Xanthine [cytosol] | several | - | - | -

Genes: WP_035727956.1, WP_026999599.1, WP_026999106.1, WP_035726962.1, WP_051295916.1, WP_026999830.1, WP_035727329.1, WP_081413705.1, WP_026999541.1, WP_026998533.1, WP_026998564.1, WP_026998912.1, WP_081413622.1

Subsystem: Transport, extracellular